Organism: Kangiella geojedonensis. Proteins placed by automatic annotation (unreviewed entries).

Other members. Genes: acpP (TQ33_1049, A0A0F6RCF6)

Pathway: KDO(2)-lipid A biosynthesis (glycolipid biosynthesis) in Kangiella geojedonensis.
